Organism: Candidatus Fukatsuia symbiotica. Proteins placed by automatic annotation (unreviewed entries).

Sub-pathway: 2-oxobutanoate from L-threonine
Step 1 of 1: threonine ammonia-lyase (EC 4.3.1.19). Genes: ilvA (CCS41_10760, A0A2U8I9W5)
  L-threonine = 2-oxobutanoate + NH4(+) [RHEA:22108]

Sub-pathway: L-isoleucine from 2-oxobutanoate
Step 1 of 4: acetolactate synthase (EC 2.2.1.6). Genes: CCS41_10780 (A0A2U8I6W9)
  2 pyruvate + H(+) = (2S)-2-acetolactate + CO2 [RHEA:25249]
Step 2 of 4: ketol-acid reductoisomerase (NADP(+)) (EC 1.1.1.86); ketol-acid reductoisomerase [NAD(P)(+)] (EC 1.1.1.383). Genes: ilvC (CCS41_11730, A0A2U8I7A3)
  (2R)-2,3-dihydroxy-3-methylbutanoate + NADP(+) = (2S)-2-acetolactate + NADPH + H(+) [RHEA:22068]
  (2R,3R)-2,3-dihydroxy-3-methylpentanoate + NADP(+) = (S)-2-ethyl-2-hydroxy-3-oxobutanoate + NADPH + H(+) [RHEA:13493]
Step 4 of 4: branched-chain-amino-acid transaminase (EC 2.6.1.42). Genes: ilvE (CCS41_10770, A0A2U8I9Z0)
  L-leucine + 2-oxoglutarate = 4-methyl-2-oxopentanoate + L-glutamate [RHEA:18321]
  L-valine + 2-oxoglutarate = 3-methyl-2-oxobutanoate + L-glutamate [RHEA:24813]
  L-isoleucine + 2-oxoglutarate = (S)-3-methyl-2-oxopentanoate + L-glutamate [RHEA:24801]

Pathway: L-isoleucine biosynthesis (amino-acid biosynthesis) in Candidatus Fukatsuia symbiotica.
